Lipid IV(A) biosynthesis in Pusillimonas noertemannii

Class: Glycolipid biosynthesis. Proteins placed by automatic annotation (unreviewed entries).

Sub-pathway: lipid IV(A) from (3R)-3-hydroxytetradecanoyl-[acyl-carrier-protein] and UDP-N-acetyl-alpha-D-glucosamine
Step 1 of 6: acyl-[acyl-carrier-protein]--UDP-N-acetylglucosamine O-acyltransferase (EC 2.3.1.129). Genes: lpxA (C7440_2758, A0A2U1CJP7)
  a (3R)-hydroxyacyl-[ACP] + UDP-N-acetyl-alpha-D-glucosamine = a UDP-3-O-[(3R)-3-hydroxyacyl]-N-acetyl-alpha-D-glucosamine + holo-[ACP] [RHEA:67812]
Step 2 of 6: UDP-3-O-acyl-N-acetylglucosamine deacetylase (EC 3.5.1.108). Genes: lpxC (C7440_2259, A0A2U1CKM3)
  a UDP-3-O-[(3R)-3-hydroxyacyl]-N-acetyl-alpha-D-glucosamine + H2O = a UDP-3-O-[(3R)-3-hydroxyacyl]-alpha-D-glucosamine + acetate [RHEA:67816]
Step 4 of 6: UDP-2,3-diacylglucosamine diphosphatase (EC 3.6.1.54). Genes: lpxH (C7440_2589, A0A2U1CLG6)
  UDP-2-N,3-O-bis[(3R)-3-hydroxytetradecanoyl]-alpha-D-glucosamine + H2O = 2-N,3-O-bis[(3R)-3-hydroxytetradecanoyl]-alpha-D-glucosaminyl 1-phosphate + UMP + 2 H(+) [RHEA:25213]
Step 6 of 6: tetraacyldisaccharide 4'-kinase (EC 2.7.1.130). Genes: lpxK (C7440_3240, A0A2U1CJ95)
  a lipid A disaccharide + ATP = a lipid IVA + ADP + H(+) [RHEA:67840]
